MapMan bin: Protein homeostasis > proteolysis > cysteine-type peptidase activities
Species: Olea europaea
Database: MapMan bin assignment (PLAZA 5.0)
Identifier: 19.4.1
Parent bin: Protein homeostasis > proteolysis
Child terms with annotated genes: Protein homeostasis > proteolysis > cysteine-type peptidase activities > C1-class protease (Papain) (38); Protein homeostasis > proteolysis > cysteine-type peptidase activities > C2-class calcium-activated protease (Phytocalpain) (2); Protein homeostasis > proteolysis > cysteine-type peptidase activities > C13-class asparaginyl endopeptidase (Legumain) (4); Protein homeostasis > proteolysis > cysteine-type peptidase activities > C15-class pyrrolidone-carboxylate peptidase (4); Protein homeostasis > proteolysis > cysteine-type peptidase activities > C26-class gamma-glutamyl peptidase (9); Protein homeostasis > proteolysis > cysteine-type peptidase activities > C50-class protease separase (AESP) (3); Protein homeostasis > proteolysis > cysteine-type peptidase activities > C97-class peptidase (PPPDE) (18)

Protein homeostasis > proteolysis > cysteine-type peptidase activities > C1-class protease (Papain) (38):
- Oeu047516.1
- Oeu008145.1
- Oeu030609.1
- Oeu036222.1
- Oeu018115.1
- Oeu039931.1
- Oeu041786.1
- Oeu055619.1
- Oeu053490.1
- Oeu039932.1
- Oeu041776.1
- Oeu041792.1
- Oeu039933.1
- Oeu056702.1
- Oeu041775.1
- Oeu020724.1
- Oeu041780.1
- Oeu035913.1
- Oeu010014.1
- Oeu000818.1
- Oeu010389.1
- Oeu019577.1
- Oeu030734.1
- Oeu060888.1
- Oeu028243.2
- Oeu047518.1
- Oeu041785.1
- Oeu060889.1
- Oeu041774.1
- Oeu044294.1
- Oeu041782.1
- Oeu019900.1
- Oeu037615.1
- Oeu008139.1
- Oeu054787.1
- Oeu041777.1
- Oeu063276.1
- Oeu041783.1

Protein homeostasis > proteolysis > cysteine-type peptidase activities > C2-class calcium-activated protease (Phytocalpain) (2):
- Oeu023700.1
- Oeu023952.2

Protein homeostasis > proteolysis > cysteine-type peptidase activities > C13-class asparaginyl endopeptidase (Legumain) (4):
- Oeu011783.1
- Oeu057696.1
- Oeu004625.1
- Oeu036351.1

Protein homeostasis > proteolysis > cysteine-type peptidase activities > C15-class pyrrolidone-carboxylate peptidase (4):
Oeu013200.1 Oeu041031.1 Oeu060663.1 Oeu061928.1

Protein homeostasis > proteolysis > cysteine-type peptidase activities > C26-class gamma-glutamyl peptidase (9):
- Oeu006393.1
- Oeu006394.1
- Oeu010274.2
- Oeu010519.2
- Oeu011247.1
- Oeu040133.1
- Oeu059899.1
- Oeu062382.1
- Oeu063549.1

Protein homeostasis > proteolysis > cysteine-type peptidase activities > C50-class protease separase (AESP) (3):
- Oeu008876.1
- Oeu037466.1
- Oeu043988.1

Protein homeostasis > proteolysis > cysteine-type peptidase activities > C97-class peptidase (PPPDE) (18):
- Oeu003717.3
- Oeu005307.1
- Oeu005367.1
- Oeu008051.1
- Oeu010888.1
- Oeu011974.1
- Oeu016204.1
- Oeu018456.1
- Oeu021592.1
- Oeu025464.1
- Oeu026550.1
- Oeu027833.1
- Oeu036714.1
- Oeu036798.1
- Oeu036803.1
- Oeu036809.1
- Oeu036811.1
- Oeu060464.1
